phaeogem Aureococcus anophagefferens: L-arginine biosynthesis IV (archaebacteria)
Organism: Aureococcus anophagefferens
4 reactions and 7 genes.

1. Carbon-dioxide:L-glutamine amido-ligase (ADP-forming, (CARBPSYN-RXN)
   2 ATP + L-glutamine + hydrogencarbonate + H2O -> L-glutamate + carbamoyl phosphate + 2 ADP + phosphate + 2 H+  (cytosol)
   Genes: (EGB05144) or (EGB12246) or (EGB10888) or (EGB09480)

2. Carbamoyl-phosphate:L-ornithine carbamoyltransferase (ORNCARBAMTRANSFER-RXN)
   L-ornithine + carbamoyl phosphate <-> H+ + L-citrulline + phosphate  (cytosol)
   Genes: EGB03944

3. L-Citrulline:L-aspartate ligase (AMP-forming) (ARGSUCCINSYN-RXN)
   L-aspartate + L-citrulline + ATP -> H+ + L-arginino-succinate + diphosphate + AMP  (cytosol)
   Genes: EGB08719

4. N-(L-Argininosuccinate) arginie-lyase (ARGSUCCINLYA-RXN)
   L-arginino-succinate <-> L-arginine + fumarate  (cytosol)
   Genes: EGB07165